Organism: Coffea canephora
Source: MapMan bin assignment (PLAZA 5.0)

Shared ATPase component (1):
Cc03_g02210

Complex (3):
Cc01_g05990, Cc01_g09930, Cc09_g09790

Complex (4):
Cc01_g16710, Cc05_g07750, Cc02_g13850, Cc04_g00810

Complex (4):
Cc00_g05550 Cc04_g17260 Cc07_g08990 Cc08_g08610

MapMan bin: Chromatin organisation > nucleosome remodeling > ISWI chromatin remodeling complexes
Identifier: 12.4.2
Parent bin: Chromatin organisation > nucleosome remodeling
Child terms with annotated genes: Chromatin organisation > nucleosome remodeling > ISWI chromatin remodeling complexes > shared ATPase component (CHR11/CHR17) (1); Chromatin organisation > nucleosome remodeling > ISWI chromatin remodeling complexes > ISWI-CDM complex (3); Chromatin organisation > nucleosome remodeling > ISWI chromatin remodeling complexes > ISWI-CRA complex (4); Chromatin organisation > nucleosome remodeling > ISWI chromatin remodeling complexes > ISWI-CDD complex (4)
